A KEGG organism pathway
Organism: Herbaspirillum huttiense (Prokaryotes > Bacteria > Betaproteobacteria > Herbaspirillum)
Genes are placed on KEGG's reference pathway by orthology. The organism may not use every step.
Only part of this genome's gene assignments is listed here.

Reactions
- 3-Hydroxy-3-(4-methylpent-3-en-1-yl)glutaryl-CoA => 7-Methyl-3-oxo-6-octenoyl-CoA. 3-Hydroxy-3-(4-methylpent-3-en-1-yl)glutaryl-CoA <=> 7-Methyl-3-oxo-6-octenoyl-CoA + Acetate (R08090, EC 4.1.3.4). Catalysed by hydroxymethylglutaryl-CoA lyase: E2K99_24705.
- 7-Methyl-3-oxo-6-octenoyl-CoA => 5-Methylhex-4-enoyl-CoA. 7-Methyl-3-oxo-6-octenoyl-CoA + CoA <=> 5-Methylhex-4-enoyl-CoA + Acetyl-CoA (R08091, EC 2.3.1.16). Catalysed by acetyl-CoA acyltransferase: E2K99_01350, E2K99_05520.
- (2E)-5-Methylhexa-2,4-dienoyl-CoA => 3-Hydroxy-5-methylhex-4-enoyl-CoA. (2E)-5-Methylhexa-2,4-dienoyl-CoA + H2O <=> 3-Hydroxy-5-methylhex-4-enoyl-CoA (R08093, EC 4.2.1.17). Catalysed by enoyl-CoA hydratase: E2K99_19955.
- 5-Methyl-3-oxo-4-hexenoyl-CoA => 3-Methylcrotonyl-CoA. 5-Methyl-3-oxo-4-hexenoyl-CoA + CoA <=> 3-Methylcrotonyl-CoA + Acetyl-CoA (R08095, EC 2.3.1.16). Catalysed by acetyl-CoA acyltransferase: E2K99_01350, E2K99_05520.
- cis-2-Methyl-5-isopropylhexa-2,5-dienoyl-CoA => 3-Hydroxy-2,6-dimethyl-5-methylene-heptanoyl-CoA. cis-2-Methyl-5-isopropylhexa-2,5-dienoyl-CoA + H2O <=> 3-Hydroxy-2,6-dimethyl-5-methylene-heptanoyl-CoA (R06411, EC 4.2.1.17). Catalysed by enoyl-CoA hydratase: E2K99_19955.
- trans-2-Methyl-5-isopropylhexa-2,5-dienoyl-CoA => 3-Hydroxy-2,6-dimethyl-5-methylene-heptanoyl-CoA. trans-2-Methyl-5-isopropylhexa-2,5-dienoyl-CoA + H2O <=> 3-Hydroxy-2,6-dimethyl-5-methylene-heptanoyl-CoA (R06412, EC 4.2.1.17). Catalysed by enoyl-CoA hydratase: E2K99_19955.

This pathway is Pinene, camphor and geraniol degradation - Herbaspirillum huttiense.
KEGG pathway hhf00907
Class: Metabolism > Metabolism of terpenoids and polyketides
